L-tryptophan biosynthesis in Agrobacterium tomkonis CFBP 6623

Class: Amino-acid biosynthesis. Proteins placed by automatic annotation (unreviewed entries).

Sub-pathway: L-tryptophan from chorismate
Step 1 of 5: anthranilate synthase (EC 4.1.3.27). Genes: trpE(G (AGR3A_Cc150017, A0A1S7NPP8)
  chorismate + L-glutamine = anthranilate + pyruvate + L-glutamate + H(+) [RHEA:21732]
Step 2 of 5: anthranilate phosphoribosyltransferase (EC 2.4.2.18). Genes: trpD (AGR3A_Cc200048, A0A1S7P904)
  N-(5-phospho-beta-D-ribosyl)anthranilate + diphosphate = 5-phospho-alpha-D-ribose 1-diphosphate + anthranilate [RHEA:11768]
Step 3 of 5: phosphoribosylanthranilate isomerase (EC 5.3.1.24). Genes: trpF (AGR3A_Cc10037, A0A1S7NJN2)
  N-(5-phospho-beta-D-ribosyl)anthranilate = 1-(2-carboxyphenylamino)-1-deoxy-D-ribulose 5-phosphate [RHEA:21540]
Step 4 of 5: indole-3-glycerol-phosphate synthase (EC 4.1.1.48). Genes: trpC (AGR3A_Cc200047, A0A1S7P9H7)
  1-(2-carboxyphenylamino)-1-deoxy-D-ribulose 5-phosphate + H(+) = (1S,2R)-1-C-(indol-3-yl)glycerol 3-phosphate + CO2 + H2O [RHEA:23476]
Step 5 of 5: tryptophan synthase (EC 4.2.1.20). Genes: trpB (AGR3A_Cc10036, A0A1S7NJR5), trpA (AGR3A_Cc10035, A0A1S7NJT0)
  (1S,2R)-1-C-(indol-3-yl)glycerol 3-phosphate + L-serine = D-glyceraldehyde 3-phosphate + L-tryptophan + H2O [RHEA:10532]
